MapMan bin: Coenzyme metabolism > coenzyme A biosynthesis > pantothenate kinase
Species: Marchantia polymorpha
Database: MapMan bin assignment (MapMan store resource 538)
Identifier: 7.4.2
Parent bin: Coenzyme metabolism > coenzyme A biosynthesis

Genes assigned to this bin (2):
- mapoly0183s0006
- mapoly0159s0009
